One subsystem of 2259134.3 (emmamglass/PATHGENN), a genome-scale metabolic model of Sutterella megalosphaeroides: 6 reactions and 1 gene.
The model file names no subsystems; reactions are grouped by the subsystem or pathway that their identifiers have in BiGG, VMH, KEGG or MetaCyc, so a group may be only a fragment of its pathway.
Identifiers like sutt:SUTMEG_17260 are KEGG genes, often of other species, which seem to stand in for this genome's matching genes.

reaction | equation | compartment | EC | gene rule | PMID
2-(2'-methylthio)ethylmalate hydroxymutase | 2-(2'-Methylthio)ethylmalate <=> 3-(2'-Methylthio)ethylmalate | cytosol | 5.4.4.- | sutt:SUTMEG_17260 | -
2-(3'-methylthio)heptylmalate hydroxymutase | 2-(7'-Methylthio)heptylmalate <=> 3-(7'-Methylthio)heptylmalate | cytosol | 5.4.4.- | sutt:SUTMEG_17260 | -
2-(3'-methylthio)butylmalate hydroxymutase | 2-(4'-Methylthio)butylmalate <=> 3-(4'-Methylthio)butylmalate | cytosol | 5.4.4.- | sutt:SUTMEG_17260 | -
2-(3'-methylthio)pentylmalate hydroxymutase | 2-(5'-Methylthio)pentylmalate <=> 3-(5'-Methylthio)pentylmalate | cytosol | 5.4.4.- | sutt:SUTMEG_17260 | -
2-(3'-methylthio)hexylmalate hydroxymutase | 2-(6'-Methylthio)hexylmalate <=> 3-(6'-Methylthio)hexylmalate | cytosol | 5.4.4.- | sutt:SUTMEG_17260 | -
2-(3'-methylthio)propylmalate hydroxymutase | 2-(3'-Methylthio)propylmalate <=> 3-(3'-Methylthio)propylmalate | cytosol | 5.4.4.- | sutt:SUTMEG_17260 | -

Subsystem: Glucosinolate biosynthesis